# HLA-DQB2
Organism: Homo sapiens
Evidence: text mining, prediction, high-throughput screens or automatic expansion of pathway diagrams; not curated as such by hand
Identifier: P05538
Protein name: HLA class II histocompatibility antigen, DQ beta 2 chain

Text-mined or predicted regulation:
- Transcription factors without a cited paper, each regulates transcription of HLA-DQB2: CTCF, HNF4A [PAZAR, DoRothEA confidence D]